3-deoxy-D-manno-octulosonate biosynthesis in Acidihalobacter aeolianus

Class: Carbohydrate biosynthesis. Proteins placed by automatic annotation (unreviewed entries).

Sub-pathway: 3-deoxy-D-manno-octulosonate from D-ribulose 5-phosphate
Step 2 of 3: 3-deoxy-8-phosphooctulonate synthase (EC 2.5.1.55). Genes: kdsA (BJI67_07275, A0A1D8K7H5)
  D-arabinose 5-phosphate + phosphoenolpyruvate + H2O = 3-deoxy-alpha-D-manno-2-octulosonate-8-phosphate + phosphate [RHEA:14053]
